# Phenylalanine metabolism - Alternaria dauci
KEGG pathway adac00360
Organism: Alternaria dauci (Eukaryotes > Fungi > Ascomycetes > Dothideomycetes)
Derived from the reference map by orthology, which does not show that the pathway is active here.
Class: Metabolism > Amino acid metabolism

[Reactions]
- (3S)-3-Hydroxyadipyl-CoA => 3-Oxoadipyl-CoA. (3S)-3-Hydroxyadipyl-CoA + NAD+ <=> 3-Oxoadipyl-CoA + NADH + H+ (R06941, EC 1.1.1.157). Catalysed by 3-hydroxybutyryl-CoA dehydrogenase: ACET3X_000081 (96080403).
- Phenylacetic acid => 2-Hydroxyphenylacetate. Phenylacetic acid + [Reduced NADPH---hemoprotein reductase] + Oxygen <=> 2-Hydroxyphenylacetate + [Oxidized NADPH---hemoprotein reductase] + H2O (R05487, EC 1.14.14.54). Catalysed by phenylacetate 2-hydroxylase: ACET3X_009719 (96090041), ACET3X_009856 (96090178).
- Phenylpyruvate <=> L-Phenylalanine. L-Phenylalanine + 2-Oxoglutarate <=> Phenylpyruvate + L-Glutamate (R00694, EC 2.6.1.1, 2.6.1.5, 2.6.1.57, 2.6.1.9). Catalysed by histidinol-phosphate aminotransferase: ACET3X_001937 (96082259), ACET3X_008697 (96089019); aromatic amino acid aminotransferase I / 2-aminoadipate transaminase: ACET3X_006512 (96086834); aspartate aminotransferase, cytoplasmic: ACET3X_000993 (96081315); aspartate aminotransferase, mitochondrial: ACET3X_008917 (96089239).
- L-Phenylalanine => Phenylpyruvate. L-Phenylalanine + H2O + Oxygen <=> Phenylpyruvate + Ammonia + Hydrogen peroxide (R00689, EC 1.4.3.2). Catalysed by L-amino-acid oxidase: ACET3X_001523 (96081845).
- 2-Phenylacetamide => Phenylacetic acid. 2-Phenylacetamide + H2O <=> Phenylacetic acid + Ammonia (R02540, EC 3.5.1.4). Catalysed by amidase: ACET3X_001463 (96081785), ACET3X_001758 (96082080), ACET3X_001892 (96082214), ACET3X_002339 (96082661), ACET3X_003166 (96083488), ACET3X_004938 (96085260), ACET3X_005223 (96085545), ACET3X_006716 (96087038), ACET3X_007053 (96087375), ACET3X_008502 (96088824), ACET3X_009662 (96089984).
- L-Phenylalanine => 2-Phenylacetamide. L-Phenylalanine + Oxygen <=> 2-Phenylacetamide + CO2 (R00698, EC 1.11.1.21). Catalysed by catalase-peroxidase: ACET3X_005273 (96085595).
- L-Phenylalanine => Phenethylamine. L-Phenylalanine <=> Phenethylamine + CO2 (R00699, EC 4.1.1.28). Catalysed by aromatic-L-amino-acid/L-tryptophan decarboxylase: ACET3X_002907 (96083229).
- Phenethylamine <=> Phenylacetaldehyde. Phenethylamine + Oxygen + H2O <=> Phenylacetaldehyde + Ammonia + Hydrogen peroxide (R02613, EC 1.4.3.21, 1.4.3.4). Catalysed by monoamine oxidase: ACET3X_005901 (96086223); primary-amine oxidase: ACET3X_006214 (96086536), ACET3X_007533 (96087855), ACET3X_007853 (96088175), ACET3X_008022 (96088344), ACET3X_008414 (96088736), ACET3X_008441 (96088763).
